Non-small cell lung cancer - Pipistrellus kuhlii (Kuhl's pipistrelle)
KEGG pathway pkl05223
Organism: Pipistrellus kuhlii (Kuhl's pipistrelle) (Eukaryotes > Animals > Mammals > Chiroptera)
Projected from a reference pathway through KEGG orthologs, so not all of it need apply to this organism.
Class: Human Diseases > Cancer: specific types

Interactions and regulation (reference wiring, genes placed by orthology):
Key: -> activation, -| inhibition, => induced expression, =| repressed expression, --- binding, -+- dissociation, ..> indirect effect, -/- lost interaction, ... state change.
Retinoate/9-cis-Retinoic acid -/- the complex of RARB + RXRA/RXRB/RXRG
the complex of RASSF1 + RASSF5 -/- STK4
the complex of CDK4/CDK6 + CCND1 phosphorylates RB1
KRAS -> RASSF1; PIK3CB group (PIK3CB, PIK3CA, PIK3CD, PIK3R1, PIK3R2, 118722550 [PIK3R1_2_3]); BRAF group (BRAF, RAF1, ARAF, 118731837 [RAF1])
RASSF1 --- RASSF5
RASSF1 -/- CCND1
PIK3CB group -> Phosphatidylinositol-3,4,5-trisphosphate
Phosphatidylinositol-3,4,5-trisphosphate -> AKT2/AKT1/AKT3; PDPK1
PDPK1 -> AKT2/AKT1/AKT3 (phosphorylation)
AKT2/AKT1/AKT3 -| BAD; CASP9; FOXO3 (phosphorylation)
BRAF group -> MAP2K1/MAP2K2 (phosphorylation)
MAP2K1/MAP2K2 -> MAPK3/MAPK1 (phosphorylation)
MAPK3/MAPK1 => CCND1
E2F1/E2F2/E2F3 -+- RB1
EGF -> EGFR; ERBB2
ERBB2 -> GRB2; PIK3CB/PIK3CA/PIK3CD
ERBB2 -> PLCG1/PLCG2 (phosphorylation)
GRB2 -> SOS1/SOS2
SOS1/SOS2 -> HRAS/KRAS/NRAS
HRAS/KRAS/NRAS -> BRAF group
PLCG1/PLCG2 -> Calcium cation; Diacylglycerol
Diacylglycerol -> PRKCA/PRKCB/PRKCG
PRKCA/PRKCB/PRKCG -> BRAF group
Calcium cation -> PRKCA/PRKCB/PRKCG
PIK3CB/PIK3CA/PIK3CD -> Phosphatidylinositol-3,4,5-trisphosphate
EGFR -> GRB2; PIK3CB/PIK3CA/PIK3CD
EGFR -> PLCG1/PLCG2 (phosphorylation)
TGFA -> EGFR; ERBB2
HGF -> MET
MET -> GRB2; PIK3CB/PIK3CA/PIK3CD
TP53 -/- CDKN1A; GADD45G/GADD45A/GADD45B; BAX; BAK1; DDB2; POLK
EML4/ALK -> PIK3CB/PIK3CA/PIK3CD; JAK3
EML4/ALK -> HRAS/KRAS/NRAS (indirect effect)
JAK3 -> STAT3/118726601 [STAT5A]/118726604 [STAT5B] (phosphorylation)
KIF5C group (KIF5C, KIF5B, KIF5A, RET) is linked to HRAS/KRAS/NRAS (relation type not given)

Genes:
PIK3CB (118715291): phosphatidylinositol 4,5-bisphosphate 3-kinase catalytic subunit beta isoform isoform X1 [K00922; EC 2.7.1.153]
PIK3CA (118722506): phosphatidylinositol 4,5-bisphosphate 3-kinase catalytic subunit alpha isoform isoform X1 [K00922; EC 2.7.1.153]
PIK3CD (118731984): phosphatidylinositol 4,5-bisphosphate 3-kinase catalytic subunit delta isoform isoform X1 [K00922; EC 2.7.1.153]
PLCG1 (118708113): 1-phosphatidylinositol 4,5-bisphosphate phosphodiesterase gamma-1 isoform X1 [K01116; EC 3.1.4.11]
FHIT (118725308): bis(5'-adenosyl)-triphosphatase [K01522; EC 3.6.1.29]
CDK4 (118730275): cyclin-dependent kinase 4 [K02089; EC 2.7.11.22]
CDK6 (118714298): cyclin-dependent kinase 6 [K02091; EC 2.7.11.22]
BAD (118707283): bcl2-associated agonist of cell death [K02158]
BAX (118712174): apoptosis regulator BAX isoform X1 [K02159]
PIK3R1 (118703803): phosphatidylinositol 3-kinase regulatory subunit alpha isoform X1 [K02649]
118722550: phosphatidylinositol 3-kinase regulatory subunit gamma [K02649]
PIK3R2 (118725879): phosphatidylinositol 3-kinase regulatory subunit beta isoform X1 [K02649]
PRKCA (118726595): protein kinase C alpha type isoform X1 [K02677; EC 2.7.11.13]
HRAS (118717957): GTPase HRas [K02833]
SOS1 (118717255): son of sevenless homolog 1 isoform X1 [K03099]
SOS2 (118718513): son of sevenless homolog 2 isoform X1 [K03099]
POLK (118703506): DNA polymerase kappa isoform X1 [K03511; EC 2.7.7.7]
EGF (118702736): pro-epidermal growth factor [K04357]
EGFR (118727800): epidermal growth factor receptor [K04361; EC 2.7.10.1]
GRB2 (118704441): growth factor receptor-bound protein 2 isoform X1 [K04364]
BRAF (118713842): serine/threonine-protein kinase B-raf isoform X1 [K04365; EC 2.7.11.1]
RAF1 (118715231): RAF proto-oncogene serine/threonine-protein kinase isoform X1 [K04366; EC 2.7.11.1]
118731837: LOW QUALITY PROTEIN: RAF proto-oncogene serine/threonine-protein kinase-like [K04366; EC 2.7.11.1]
MAP2K1 (118719104): dual specificity mitogen-activated protein kinase kinase 1 isoform X1 [K04368; EC 2.7.12.2]
MAP2K2 (118731359): dual specificity mitogen-activated protein kinase kinase 2 isoform X1 [K04369; EC 2.7.12.2]
MAPK3 (118704886): mitogen-activated protein kinase 3 [K04371; EC 2.7.11.24]
MAPK1 (118725266): mitogen-activated protein kinase 1 isoform X1 [K04371; EC 2.7.11.24]
CASP9 (118724633): caspase-9 [K04399; EC 3.4.22.62]
GADD45G (118708686): growth arrest and DNA damage-inducible protein GADD45 gamma [K04402]
GADD45A (118723504): growth arrest and DNA damage-inducible protein GADD45 alpha isoform X1 [K04402]
GADD45B (118731305): growth arrest and DNA damage-inducible protein GADD45 beta [K04402]
STK4 (118708058): serine/threonine kinase 4 [K04411]
TP53 (118726809): cellular tumor antigen p53 [K04451]
AKT2 (118702383): RAC-beta serine/threonine-protein kinase [K04456; EC 2.7.11.1]
AKT1 (118714856): RAC-alpha serine/threonine-protein kinase isoform X1 [K04456; EC 2.7.11.1]
AKT3 (118727672): RAC-gamma serine/threonine-protein kinase isoform X1 [K04456; EC 2.7.11.1]
CCND1 (118712764): G1/S-specific cyclin-D1 isoform X1 [K04503]
STAT3 (118726602): signal transducer and activator of transcription 3 isoform X1 [K04692]
ERBB2 (118702172): receptor tyrosine-protein kinase erbB-2 isoform X1 [K05083; EC 2.7.10.1]
MET (118711705): hepatocyte growth factor receptor isoform X1 [K05099; EC 2.7.10.1]
ALK (118717153): ALK tyrosine kinase receptor [K05119; EC 2.7.10.1]
RET (118719059): proto-oncogene tyrosine-protein kinase receptor Ret isoform X1 [K05126; EC 2.7.10.1]
HGF (118714360): hepatocyte growth factor isoform X1 [K05460]
PLCG2 (118720533): 1-phosphatidylinositol 4,5-bisphosphate phosphodiesterase gamma-2 isoform X1 [K05859; EC 3.1.4.11]
PDPK1 (118702963): LOW QUALITY PROTEIN: 3-phosphoinositide-dependent protein kinase 1 [K06276; EC 2.7.11.1]
RB1 (118728588): retinoblastoma-associated protein isoform X1 [K06618]
E2F3 (118724618): transcription factor E2F3 isoform X1 [K06620]
CDKN1A (118705573): cyclin-dependent kinase inhibitor 1 [K06625]
KRAS (118730853): GTPase KRas isoform X1 [K07827]
NRAS (118727253): GTPase NRas [K07828]
RASSF5 (118721097): Ras association domain-containing protein 5 [K08015]
RXRA (118707032): retinoic acid receptor RXR-alpha [K08524]
RXRB (118705657): retinoic acid receptor RXR-beta isoform X1 [K08525]
RXRG (118721741): retinoic acid receptor RXR-gamma [K08526]
RARB (118715411): retinoic acid receptor beta isoform X1 [K08528]
TGFA (118717499): protransforming growth factor alpha [K08774]
ARAF (118731760): serine/threonine-protein kinase A-Raf [K08845; EC 2.7.11.1]
E2F2 (118722322): transcription factor E2F2 isoform X1 [K09389]
FOXO3 (118705865): forkhead box protein O3 [K09408]
RASSF1 (118715644): Ras association domain-containing protein 1 [K09850]
DDB2 (118713534): DNA damage-binding protein 2 isoform X1 [K10140]
KIF5C (118709288): kinesin heavy chain [K10396; EC 5.6.1.3]
KIF5B (118727799): kinesin-1 heavy chain [K10396; EC 5.6.1.3]
KIF5A (118730259): kinesin heavy chain [K10396; EC 5.6.1.3]
JAK3 (118725867): tyrosine-protein kinase JAK3 [K11218; EC 2.7.10.2]
118726601: signal transducer and activator of transcription 5A isoform X1 [K11223]
118726604: signal transducer and activator of transcription 5B isoform X1 [K11224]
BAK1 (118705679): bcl-2 homologous antagonist/killer [K14021]
EML4 (118717282): echinoderm microtubule-associated protein-like 4 isoform X1 [K15420]
E2F1 (118707945): transcription factor E2F1 [K17454]
PRKCB (118731558): protein kinase C beta type isoform X1 [K19662; EC 2.7.11.13]
PRKCG (118719731): protein kinase C gamma type [K19663; EC 2.7.11.13]
